A KEGG organism pathway
Organism: Latilactobacillus curvatus (Prokaryotes > Bacteria > Bacilli > Latilactobacillus)
The steps and any description are KEGG's general ones. This genome's genes are matched to them by orthology.

Genes:
- FBA2_01660: aspartate racemase [K01779; EC 5.1.1.13]

Name of this pathway: Nonribosomal peptide structures - Latilactobacillus curvatus
KEGG pathway lcv01054
Class: Metabolism > Metabolism of terpenoids and polyketides
